Organism: Mycolicibacterium psychrotolerans. Proteins placed by automatic annotation (unreviewed entries).

Sub-pathway: 4-amino-2-methyl-5-diphosphomethylpyrimidine from 5-amino-1-(5-phospho-D-ribosyl)imidazole
Step 2 of 3: hydroxymethylpyrimidine kinase (EC 2.7.1.49); phosphooxymethylpyrimidine kinase (EC 2.7.4.7). Genes: thiD_1 (MPSYJ_03490, A0A7I7M3Z9), thiD_2 (MPSYJ_34430, A0A7I7MDR9)
  4-amino-5-hydroxymethyl-2-methylpyrimidine + ATP = 4-amino-2-methyl-5-(phosphooxymethyl)pyrimidine + ADP + H(+) [RHEA:23096]
  4-amino-2-methyl-5-(phosphooxymethyl)pyrimidine + ATP = 4-amino-2-methyl-5-(diphosphooxymethyl)pyrimidine + ADP [RHEA:19893]

Sub-pathway: thiamine phosphate from 4-amino-2-methyl-5-diphosphomethylpyrimidine and 4-methyl-5-(2-phosphoethyl)-thiazole
Step 1 of 1: thiamine phosphate synthase (EC 2.5.1.3). Genes: thiE (MPSYJ_03820, A0A7I7M411)
  2-(2-carboxy-4-methylthiazol-5-yl)ethyl phosphate + 4-amino-2-methyl-5-(diphosphooxymethyl)pyrimidine + 2 H(+) = thiamine phosphate + CO2 + diphosphate [RHEA:47848]
  4-methyl-5-(2-phosphooxyethyl)-thiazole + 4-amino-2-methyl-5-(diphosphooxymethyl)pyrimidine + H(+) = thiamine phosphate + diphosphate [RHEA:22328]
  2-[(2R,5Z)-2-carboxy-4-methylthiazol-5(2H)-ylidene]ethyl phosphate + 4-amino-2-methyl-5-(diphosphooxymethyl)pyrimidine + 2 H(+) = thiamine phosphate + CO2 + diphosphate [RHEA:47844]

Sub-pathway: thiamine diphosphate from thiamine phosphate
Step 1 of 1: thiamine-phosphate kinase (EC 2.7.4.16). Genes: thiL (MPSYJ_45180, A0A7I7MH22)
  thiamine phosphate + ATP = thiamine diphosphate + ADP [RHEA:15913]

Not placed at a step:
Member: glycine oxidase (EC 1.4.3.19). Genes: thiO (MPSYJ_03810, A0A7I7M4K4)
  glycine + O2 + H2O = glyoxylate + H2O2 + NH4(+) [RHEA:11532]
Member: thiazole synthase (EC 2.8.1.10). Genes: thiG (MPSYJ_03790, A0A7I7M428)
  [ThiS sulfur-carrier protein]-C-terminal-Gly-aminoethanethioate + 2-iminoacetate + 1-deoxy-D-xylulose 5-phosphate = [ThiS sulfur-carrier protein]-C-terminal Gly-Gly + 2-[(2R,5Z)-2-carboxy-4-methylthiazol-5(2H)-ylidene]ethyl phosphate + 2 H2O + H(+) [RHEA:26297]
Member: aminopyrimidine aminohydrolase (EC 3.5.99.2). Genes: MPSYJ_34900 (A0A7I7MF79)
  4-amino-5-aminomethyl-2-methylpyrimidine + H2O = 4-amino-5-hydroxymethyl-2-methylpyrimidine + NH4(+) [RHEA:31799]
  thiamine + H2O = 5-(2-hydroxyethyl)-4-methylthiazole + 4-amino-5-hydroxymethyl-2-methylpyrimidine + H(+) [RHEA:17509]

Pathway: thiamine diphosphate biosynthesis (cofactor biosynthesis) in Mycolicibacterium psychrotolerans.
